Organism: Limnobaculum zhutongyuii. Proteins placed by automatic annotation (unreviewed entries).

Sub-pathway: dimethylallyl diphosphate from (2E)-4-hydroxy-3-methylbutenyl diphosphate
Step 1 of 1: 4-hydroxy-3-methylbut-2-enyl diphosphate reductase (EC 1.17.7.4). Genes: ispH (EKN56_14155, A0A411WMK0)
  dimethylallyl diphosphate + 2 oxidized [2Fe-2S]-[ferredoxin] + H2O = (2E)-4-hydroxy-3-methylbut-2-enyl diphosphate + 2 reduced [2Fe-2S]-[ferredoxin] + 2 H(+) [RHEA:24825]
  isopentenyl diphosphate + 2 oxidized [2Fe-2S]-[ferredoxin] + H2O = (2E)-4-hydroxy-3-methylbut-2-enyl diphosphate + 2 reduced [2Fe-2S]-[ferredoxin] + 2 H(+) [RHEA:24488]

Pathway: dimethylallyl diphosphate biosynthesis (isoprenoid biosynthesis) in Limnobaculum zhutongyuii.
